# Galactose metabolism - Mycobacterium kansasii ATCC 12478
KEGG pathway mkn00052
Organism: Mycobacterium kansasii ATCC 12478 (Prokaryotes > Bacteria > Actinomycetota > Mycobacterium)
Projected from a reference pathway through KEGG orthologs, so not all of it need apply to this organism.
Only part of this genome's gene assignments is listed here.
Class: Metabolism > Carbohydrate metabolism

Galactose degradation, Leloir pathway, galactose => alpha-D-glucose-1P (module M00632, complete in this genome):
Step 1: D-Galactose <=> alpha-D-Galactose (R10619, EC 5.1.3.3). Catalysed by aldose 1-epimerase: MKAN_17495.
Step 2: alpha-D-Galactose => alpha-D-Galactose 1-phosphate. ATP + alpha-D-Galactose <=> ADP + alpha-D-Galactose 1-phosphate (R01092, EC 2.7.1.6). Catalysed by galactokinase: MKAN_18975.
Step 3: alpha-D-Galactose 1-phosphate + UDP-glucose <=> UDP-alpha-D-galactose + D-Glucose 1-phosphate. UDP-glucose + alpha-D-Galactose 1-phosphate <=> D-Glucose 1-phosphate + UDP-alpha-D-galactose (R00955, EC 2.7.7.12). Catalysed by UDPglucose--hexose-1-phosphate uridylyltransferase: MKAN_18970.
Step 4: UDP-alpha-D-galactose <=> UDP-glucose. UDP-glucose <=> UDP-alpha-D-galactose (R00291, EC 5.1.3.2). Catalysed by UDP-glucose 4-epimerase: MKAN_12610, MKAN_15655, MKAN_18430, MKAN_24285, MKAN_27430.

Further reactions:
- UDP-alpha-D-galactose <=> UDP-alpha-D-galactofuranose (R00505, EC 5.4.99.9). Catalysed by UDP-galactopyranose mutase: MKAN_14215.
- D-Tagatose 6-phosphate <=> D-Tagatose 1,6-bisphosphate. D-Tagatose 6-phosphate + ATP <=> D-Tagatose 1,6-bisphosphate + ADP (R03236, EC 2.7.1.11). Catalysed by 6-phosphofructokinase 2: MKAN_04160; ATP-dependent phosphofructokinase / diphosphate-dependent phosphofructokinase: MKAN_03635, MKAN_23490.
- D-Tagatose 6-phosphate <=> D-Tagatose 1,6-bisphosphate. CTP + D-Tagatose 6-phosphate <=> CDP + D-Tagatose 1,6-bisphosphate (R03237, EC 2.7.1.11). Catalysed by 6-phosphofructokinase 2: MKAN_04160.
- D-Tagatose 6-phosphate <=> D-Tagatose 1,6-bisphosphate. UTP + D-Tagatose 6-phosphate <=> UDP + D-Tagatose 1,6-bisphosphate (R03238, EC 2.7.1.11). Catalysed by 6-phosphofructokinase 2: MKAN_04160.
- D-Tagatose 6-phosphate <=> D-Tagatose 1,6-bisphosphate. ITP + D-Tagatose 6-phosphate <=> IDP + D-Tagatose 1,6-bisphosphate (R03239, EC 2.7.1.11). Catalysed by 6-phosphofructokinase 2: MKAN_04160.
- alpha-D-Glucose <=> alpha-D-Glucose 6-phosphate. ATP + alpha-D-Glucose <=> ADP + alpha-D-Glucose 6-phosphate (R01786, EC 2.7.1.2). Catalysed by glucokinase: MKAN_19435.
- Sucrose => D-Glucose + D-Fructose. Sucrose + H2O <=> D-Fructose + D-Glucose (R00801, EC 3.2.1.20). Catalysed by alpha-glucosidase: MKAN_05510.
- D-Glucose 1-phosphate <=> UDP-glucose. UTP + D-Glucose 1-phosphate <=> Diphosphate + UDP-glucose (R00289, EC 2.7.7.9). Catalysed by UTP--glucose-1-phosphate uridylyltransferase: MKAN_08825.
- D-Glucose 1-phosphate <=> alpha-D-Glucose 6-phosphate (R00959, EC 5.4.2.2). Catalysed by phosphoglucomutase: MKAN_22765.

Modules complete in this genome:
- Galactose degradation, Leloir pathway, galactose => alpha-D-glucose-1P (M00632)
- UDP-Gal biosynthesis, Gal => UDP-Gal (M00554)
- UDP-Galf biosynthesis, UDP-Glc => UDP-Galf (M01004)
